Organism: Chryseobacterium flavum. Proteins placed by automatic annotation (unreviewed entries).

Sub-pathway: S-adenosyl-L-methionine from L-methionine
Step 1 of 1: methionine adenosyltransferase (EC 2.5.1.6). Genes: metK (DRF59_04250, A0A3D9CR81)
  L-methionine + ATP + H2O = S-adenosyl-L-methionine + phosphate + diphosphate [RHEA:21080]

Pathway: S-adenosyl-L-methionine biosynthesis (amino-acid biosynthesis) in Chryseobacterium flavum.
